Aromatic Acid Breakdown in Cohaesibacter marisflavi CGMCC 1 9157
Subsystem of EMBL GEMs Cohaesibacter marisflavi CGMCC 1 9157, a genome-scale metabolic model of Cohaesibacter marisflavi CGMCC 1 9157. It holds 3 reactions and 4 genes.
The model file names no subsystems; reactions are grouped by the subsystem or pathway that their identifiers have in BiGG, VMH, KEGG or MetaCyc, so a group may be only a fragment of its pathway.

- H+ [periplasm] + 3 Hydroxyphenylacetic acid [periplasm] → H+ [cytosol] + 3 Hydroxyphenylacetic acid [cytosol]. HPA permease, encoded by WP_090075225.1.
- H+ + NADH + O2 + 3 Hydroxyphenylacetic acid → H2O + NAD+ + 3-4-Dihydroxyphenylacetate in the cytosol. HPA monooxygenase (EC 1.14.14.9), encoded by WP_090070168.1 and WP_090070171.1.
- Phenylacetic acid [extracellular space] ⇌ Phenylacetic acid [periplasm]. Phenylacetic acid transport via outer membrane porin, encoded by WP_090072735.1.

Genes: WP_090075225.1, WP_090070168.1, WP_090070171.1, WP_090072735.1